Wnt signaling pathway - Chelonia mydas (green sea turtle)
KEGG pathway cmy04310
Organism: Chelonia mydas (green sea turtle) (Eukaryotes > Animals > Reptiles > Testudines)
Genes are placed on KEGG's reference pathway by orthology. The organism may not use every step.
Class: Environmental Information Processing > Signal transduction

Wnt proteins are secreted morphogens that are required for basic developmental processes, such as cell-fate specification, progenitor-cell proliferation and the control of asymmetric cell division, in many different species and organs. There are at least three different Wnt pathways: the canonical pathway, the planar cell polarity (PCP) pathway and the Wnt/Ca2+ pathway. In the canonical Wnt pathway, the major effect of Wnt ligand binding to its receptor is the stabilization of cytoplasmic beta-catenin through inhibition of the bea-catenin degradation complex. Beta-catenin is then free to enter the nucleus and activate Wnt-regulated genes through its interaction with TCF (T-cell factor) family transcription factors and concomitant recruitment of coactivators. Planar cell polarity (PCP) signaling leads to the activation of the small GTPases RHOA (RAS homologue gene-family member A) and RAC1, which activate the stress kinase JNK (Jun N-terminal kinase) and ROCK (RHO-associated coiled-coil-containing protein kinase 1) and leads to remodelling of the cytoskeleton and changes in cell adhesion and motility. WNT-Ca2+ signalling is mediated through G proteins and phospholipases and leads to transient increases in cytoplasmic free calcium that subsequently activate the kinase PKC (protein kinase C) and CAMKII (calcium calmodulin mediated kinase II) and the phosphatase calcineurin.

[Interactions and regulation (reference wiring, genes placed by orthology)]
* RSPO1 group (RSPO1, RSPO2, RSPO3, RSPO4) is linked to LGR4/LGR5/LGR6 (relation type not given).
* RSPO1 group inhibits RNF43 and ZNRF3.
* ZNRF3 inhibits FZD2 group (FZD2, FZD3, FZD4, FZD5, FZD8, FZD6, FZD1, FZD7, FZD10, FZD9).
* FZD2 group acts indirectly on DVL3/DVL1.
* DVL3/DVL1 inhibits GSK3B.
* DVL3/DVL1 binds CSNK2A2 group (CSNK2A2, CSNK2A1, CSNK2B, 102931790 [CSNK2A]).
* GSK3B binds FRAT2.
* GSK3B inhibits CTNNB1 by phosphorylation.
* FRAT2 binds DVL3/DVL1.
* CTNNB1 activates TCF7 group (TCF7, TCF7L1, TCF7L2, LEF1).
* TCF7 group induces expression of MYC, JUN, FOSL1, CCND1/CCND2/CCND3, PPARD and MMP7.
* RNF43 inhibits FZD2 group.
* PORCN activates WNT2B group (WNT2B, WNT2, WNT3A, WNT3, WNT4, WNT5A, WNT5B, WNT6, WNT7B, WNT7A, WNT8B, WNT8A, WNT9A, WNT9B, WNT10A, WNT10B, WNT11, WNT16, WNT1, 102945642 [WNT4], 102929745 [WNT11]).
* WNT2B group activates FZD2 group and LRP6/LRP5.
* LRP6/LRP5 binds FZD2 group.
* CER1 inhibits WNT2B group.
* NOTUM/102939302 [NOTUM] inhibits WNT2B group.
* SERPINF1 inhibits LRP6/LRP5.
* SFRP1 group (SFRP1, SFRP2, FRZB, SFRP4, 102943083 [SFRP2]) inhibits WNT2B group and FZD2 group.
* CXXC4 inhibits DVL3/DVL1.
* PRKACB group (PRKACB, 102930962 [PKA], 102937534 [PKA], 102937758 [PKA], 119564816 [PKA]) binds PSEN1.
* PRKACB group inhibits GSK3B.
* PRKACB group phosphorylates CTNNB1.
* PSEN1 activates CTNNB1.
* CSNK1A1 binds AXIN1/AXIN2 and CTNNB1.
* AXIN1/AXIN2 binds CSNK1E, DVL3/DVL1, GSK3B, APC/APC2 and CTNNB1.
* APC/APC2 binds CTNNB1 and DVL3/DVL1.
* LZTS2 inhibits CTNNB1.
* MAP3K7 phosphorylates NLK/119566508 [NLK].
* NLK/119566508 [NLK] inhibits TCF7 group by phosphorylation.
* CHD8 inhibits CTNNB1.
* RUVBL1 binds TCF7 group and CTNNB1.
* SMAD4/114021305 [SMAD4] activates TCF7 group.
* CREBBP/EP300 binds TCF7 group.
* WIF1 inhibits WNT2B group.
* DKK4/DKK1/DKK2 inhibits LRP6/LRP5.
* SOST inhibits LRP6/LRP5.
* BAMBI activates LRP6/LRP5 and FZD2 group by binding.
* BAMBI activates DVL3/DVL1.
* APCDD1L/APCDD1 inhibits WNT2B group and LRP6/LRP5.
* NKD1 activates DVL3/DVL1.
* NKD1 inhibits DVL3/DVL1.
* DVL3/DVL1 acts indirectly on RAC1/RAC2/RAC3.
* DVL3/DVL1 binds VANGL2/VANGL1 and PRICKLE4/PRICKLE2/PRICKLE1.
* PRICKLE4/PRICKLE2/PRICKLE1 binds VANGL2/VANGL1.
* RAC1/RAC2/RAC3 activates MAPK10/MAPK9/MAPK8.
* SENP2 inhibits DVL3/DVL1.
* TP53 acts indirectly on SIAH1.
* SIAH1 binds CACYBP and CTNNB1.
* CACYBP binds SKP1/102931925 [SKP1].
* SKP1/102931925 [SKP1] binds TBL1XR1/TBL1X.
* TBL1XR1/TBL1X binds APC/APC2.
* TBL1XR1/TBL1X ubiquitinates CTNNB1.
* APC/APC2 binds SKP1/102931925 [SKP1].
* FBXW11/BTRC ubiquitinates CTNNB1.
* FBXW11/BTRC binds SKP1/102931925 [SKP1].
* SKP1/102931925 [SKP1] binds CUL1.
* CUL1 binds RBX1.
* CTNNBIP1 inhibits CTNNB1.
* MCC inhibits CCAR2.
* CCAR2 inhibits SIRT1.
* SIRT1 inhibits CTNNB1.
* SOX17/102929476 [SOX17] inhibits TCF7 group.
* CTBP1/CTBP2/102942916 [CTBP] inhibits TCF7 group.
* TLE3 group (TLE3, TLE1, TLE4, TLE2, 102934223 [GRO]) inhibits TCF7 group.
* CTNND2 inhibits TCF7 group.
* RHOA/102933456 [RHOA] acts indirectly on MAPK10/MAPK9/MAPK8.
* RHOA/102933456 [RHOA] dissociates from DAAM2/DAAM1.
* RHOA/102933456 [RHOA] activates ROCK2.
* DAAM2/DAAM1 binds DVL3/DVL1.
* WNT11/102929745 [WNT11] activates FZD2 group.
* FZD2 group binds GPC4, ROR1/ROR2 and RYK.
* INVS binds DVL3/DVL1.
* WNT5A/WNT5B activates FZD2 group.
* FZD2 group acts indirectly on PLCB2 group (PLCB2, PLCB3, PLCB1, PLCB4).
* PLCB2 group is linked to CAMK2B group (CAMK2B, CAMK2D, CAMK2G, CAMK2A), PPP3CA group (PPP3CA, PPP3CB, PPP3CC, PPP3R1) and PRKCA/PRKCB/PRKCG via Calcium cation.
* PPP3CA group dephosphorylates NFATC1 group (NFATC1, NFATC2, NFATC3, NFATC4).

[Genes]
* PORCN (102938717): protein-serine O-palmitoleoyltransferase porcupine isoform X1 [K00181; EC 2.3.1.250]
* WNT2B (102929895): wingless-type MMTV integration site family, member 2 [K00182]
* WNT2 (102936696): wingless-type MMTV integration site family, member 2 [K00182]
* WNT3A (102938454): wingless-type MMTV integration site family, member 3 [K00312]
* WNT3 (102940852): wingless-type MMTV integration site family, member 3 [K00312]
* WNT4 (102931707): wingless-type MMTV integration site family, member 4 [K00408]
* 102945642: wingless-type MMTV integration site family, member 4 [K00408]
* WNT5A (102932991): wingless-type MMTV integration site family, member 5 [K00444]
* WNT5B (102939545): wingless-type MMTV integration site family, member 5 [K00444]
* WNT6 (114019617): wingless-type MMTV integration site family, member 6 [K00445]
* WNT7B (102942821): wingless-type MMTV integration site family, member 7 [K00572]
* WNT7A (102945035): wingless-type MMTV integration site family, member 7 [K00572]
* WNT8B (102931581): wingless-type MMTV integration site family, member 8 [K00714]
* WNT8A (102941464): wingless-type MMTV integration site family, member 8 [K00714]
* WNT9A (102933541): wingless-type MMTV integration site family, member 9 [K01064]
* WNT9B (102940629): wingless-type MMTV integration site family, member 9 [K01064]
* WNT10A (102937268): wingless-type MMTV integration site family, member 10 [K01357]
* WNT10B (102943508): wingless-type MMTV integration site family, member 10 [K01357]
* 102929745: wingless-type MMTV integration site family, member 11 [K01384]
* WNT11 (102932211): wingless-type MMTV integration site family, member 11 [K01384]
* MMP7 (102941027): matrilysin [K01397; EC 3.4.24.23]
* WNT16 (102935351): wingless-type MMTV integration site family, member 16 [K01558]
* CER1 (102937768): cerberus 1 [K01645]
* WIF1 (102939878): WNT inhibitory factor 1 [K01691]
* APC (102943104): adenomatous polyposis coli protein isoform X1 [K02085]
* APC2 (102947058): LOW QUALITY PROTEIN: adenomatous polyposis coli protein 2 [K02085]
* CTNNB1 (102945656): catenin beta 1 [K02105]
* AXIN1 (102945350): axin 1 [K02157]
* DKK4 (102931476): dickkopf 1/2/4 [K02165]
* DKK1 (102945684): dickkopf 1/2/4 [K02165]
* DKK2 (102947948): dickkopf 1/2/4 [K02165]
* SFRP1 (102933660): secreted frizzled-related protein 1 [K02166]
* SFRP2 (102936688): secreted frizzled-related protein 2 [K02176]
* 102943083: secreted frizzled-related protein 2 [K02176]
* SFRP4 (102944540): secreted frizzled-related protein 4 [K02185]
* FZD2 (102942651): frizzled-2 [K02235]
* FZD3 (102940105): frizzled-3 isoform X1 [K02329]
* DVL3 (102935034): segment polarity protein dishevelled [K02353]
* DVL1 (102940481): segment polarity protein dishevelled [K02353]
* FZD4 (102945581): frizzled-4 isoform X1 [K02354]
* FZD5 (102945084): frizzled-5 [K02375]
* FZD8 (119565424): frizzled-8 [K02375]
* FZD6 (102933633): frizzled-6 isoform X1 [K02376]
* FZD1 (102948270): frizzled-1 [K02432]
* FZD7 (119567401): frizzled-7 [K02432]
* TCF7 (102943166): transcription factor 7 [K02620]
* PRKCA (102941618): protein kinase C alpha type isoform X2 [K02677; EC 2.7.11.13]
* FZD10 (102932495): frizzled-10 [K02842]
* FZD9 (102939666): frizzled-9 [K02842]
* LRP6 (102936346): low density lipoprotein receptor-related protein 5/6 [K03068]
* LRP5 (102945539): low density lipoprotein receptor-related protein 5/6 [K03068]
* GSK3B (102935600): glycogen synthase kinase-3 beta isoform X1 [K03083; EC 2.7.11.26]
* 102931925: LOW QUALITY PROTEIN: S-phase kinase-associated protein 1-like [K03094]
* SKP1 (102935126): S-phase kinase-associated protein 1 isoform X1 [K03094]
* FRAT2 (119565567): frequently rearranged in advanced T-cell lymphomas 2 [K03096]
* CSNK2A2 (102930432): casein kinase II subunit alpha' isoform X1 [K03097; EC 2.7.11.1]
* 102931790: casein kinase II subunit alpha isoform X1 [K03097; EC 2.7.11.1]
* CSNK2A1 (102944082): casein kinase II subunit alpha isoform X1 [K03097; EC 2.7.11.1]
* CSNK2B (102931510): casein kinase II subunit beta isoform X2 [K03115]
* WNT1 (102937737): wingless-type MMTV integration site family, member 1 [K03209]
* NKD1 (102946630): naked cuticle [K03213]
* CXXC4 (119566017): Dvl-binding protein IDAX [K03344]
* SENP2 (102945693): sentrin-specific protease 2 isoform X1 [K03345; EC 3.4.22.68]
* CUL1 (102932876): cullin 1 [K03347]
* FBXW11 (102932779): F-box/WD repeat-containing protein 11 isoform X1 [K03362]
* BTRC (102937665): F-box/WD repeat-containing protein 1A isoform X3 [K03362]
* RBX1 (102943754): E3 ubiquitin-protein ligase RBX1 [K03868; EC 2.3.2.32]
* LGR5 (102930696): leucine-rich repeat-containing G-protein coupled receptor 5 isoform X1 [K04308]
* LGR4 (102942862): leucine-rich repeat-containing G-protein coupled receptor 4 isoform X1 [K04309]
* 102930962: cAMP-dependent protein kinase catalytic subunit alpha isoform X3 [K04345; EC 2.7.11.11]
* 102937534: cAMP-dependent protein kinase catalytic subunit alpha-like [K04345; EC 2.7.11.11]
* 102937758: cAMP-dependent protein kinase catalytic subunit alpha isoform X1 [K04345; EC 2.7.11.11]
* PRKACB (102943305): cAMP-dependent protein kinase catalytic subunit beta isoform X1 [K04345; EC 2.7.11.11]
* 119564816: cAMP-dependent protein kinase catalytic subunit alpha-like isoform X2 [K04345; EC 2.7.11.11]
* PPP3CA (102929773): serine/threonine-protein phosphatase 2B catalytic subunit alpha isoform isoform X2 [K04348; EC 3.1.3.16]
* PPP3CB (102931885): serine/threonine-protein phosphatase 2B catalytic subunit beta isoform isoform X1 [K04348; EC 3.1.3.16]
* PPP3CC (102941746): serine/threonine-protein phosphatase 2B catalytic subunit gamma isoform isoform X1 [K04348; EC 3.1.3.16]
* MYC (102943256): myc proto-oncogene protein isoform X1 [K04377]
* AXIN2 (102940811): axin-2 isoform X2 [K04385]
* RAC1 (102945867): ras-related C3 botulinum toxin substrate 1 isoform X2 [K04392]
* MAP3K7 (102936052): mitogen-activated protein kinase kinase kinase 7 isoform X1 [K04427; EC 2.7.11.25]
* MAPK10 (102932835): mitogen-activated protein kinase 10 isoform X4 [K04440; EC 2.7.11.24]
* MAPK9 (102934812): mitogen-activated protein kinase 9 isoform X4 [K04440; EC 2.7.11.24]
* MAPK8 (102935187): mitogen-activated protein kinase 8 isoform X1 [K04440; EC 2.7.11.24]
* NFATC1 (102929542): nuclear factor of activated T-cells, cytoplasmic 1 isoform X2 [K04446]
* JUN (102937264): transcription factor AP-1 [K04448]
* TP53 (102934531): cellular tumor antigen p53 [K04451]
* NLK (102946225): serine/threonine-protein kinase NLK isoform X1 [K04468; EC 2.7.11.24]
* 119566508: LOW QUALITY PROTEIN: serine\/threonine-protein kinase NLK2-like [K04468; EC 2.7.11.24]
* TCF7L1 (102947844): transcription factor 7-like 1 [K04490]
* TCF7L2 (102935138): transcription factor 7-like 2 [K04491]
* LEF1 (102930185): lymphoid enhancer-binding factor 1 [K04492]
* CTNNBIP1 (102931957): beta-catenin-interacting protein 1 (inhibitor of beta-catenin and Tcf-4) [K04493]
* CHD8 (102934883): chromodomain-helicase-DNA-binding protein 8 [K04494; EC 5.6.2.-]
* 102929476: transcription factor SOX17 (SOX group F) [K04495]
* SOX17 (114020438): transcription factor SOX17 (SOX group F) [K04495]
* CTBP1 (102932669): C-terminal-binding protein 1 isoform X1 [K04496; EC 1.1.1.428]
* CTBP2 (102934817): C-terminal-binding protein 2 isoform X1 [K04496; EC 1.1.1.428]
* 102942916: C-terminal-binding protein 2 isoform X1 [K04496; EC 1.1.1.428]
* TLE3 (102930422): transducin-like enhancer protein 3 isoform X1 [K04497]
* 102934223: transducin-like enhancer protein 1 isoform X1 [K04497]
* TLE1 (102939594): transducin-like enhancer protein 1 isoform X1 [K04497]
* TLE4 (102940682): transducin-like enhancer protein 4 isoform X7 [K04497]
* TLE2 (102945598): transducin-like enhancer protein 2 isoform X1 [K04497]
* CREBBP (102941740): CREB-binding protein isoform X1 [K04498; EC 2.3.1.48]
* EP300 (102943973): histone acetyltransferase p300 isoform X6 [K04498; EC 2.3.1.48]
* RUVBL1 (102944293): ruvB-like 1 [K04499; EC 5.6.2.4]
* SMAD4 (102945563): mothers against decapentaplegic homolog 4 [K04501]
* 114021305: mothers against decapentaplegic homolog 4 [K04501]
* FOSL1 (102938891): fos-like antigen 1 [K04502]
* CCND1 (102947923): G1/S-specific cyclin-D1 [K04503]
* PPARD (102943431): peroxisome proliferator-activated receptor delta [K04504]
* PSEN1 (102942887): presenilin-1 isoform X2 [K04505; EC 3.4.23.-]
* SIAH1 (102944670): E3 ubiquitin-protein ligase SIAH1 isoform X1 [K04506; EC 2.3.2.27]
* CACYBP (102946101): calcyclin binding protein [K04507]
* TBL1XR1 (102933025): F-box-like/WD repeat-containing protein TBL1XR1 isoform X1 [K04508]
* TBL1X (102947026): F-box-like/WD repeat-containing protein TBL1X isoform X1 [K04508]
* VANGL2 (102943291): vang-like [K04510]
* VANGL1 (102945646): vang-like [K04510]
* PRICKLE4 (102929624): prickle [K04511]
* PRICKLE2 (102937893): prickle [K04511]
* PRICKLE1 (102942613): prickle [K04511]
* DAAM2 (102942347): disheveled-associated activator of morphogenesis 2 isoform X1 [K04512]
* DAAM1 (102944317): LOW QUALITY PROTEIN: disheveled-associated activator of morphogenesis 1 [K04512]
* 102933456: transforming protein RhoA isoform X2 [K04513]
* RHOA (102939658): transforming protein RhoA [K04513]
* CAMK2B (102932986): calcium/calmodulin-dependent protein kinase type II subunit beta isoform X1 [K04515; EC 2.7.11.17]
* CAMK2D (102935217): calcium/calmodulin-dependent protein kinase type II subunit delta isoform X13 [K04515; EC 2.7.11.17]
* CAMK2G (102935773): calcium/calmodulin-dependent protein kinase type II subunit gamma isoform X1 [K04515; EC 2.7.11.17]
* CAMK2A (102938664): calcium/calmodulin-dependent protein kinase type II subunit alpha isoform X1 [K04515; EC 2.7.11.17]
* CELSR1 (102935686): cadherin EGF LAG seven-pass G-type receptor 1 isoform X1 [K04600]
* CELSR2 (102932172): cadherin EGF LAG seven-pass G-type receptor 2 isoform X1 [K04601]
* CELSR3 (102933648): cadherin EGF LAG seven-pass G-type receptor 3 isoform X1 [K04602]
* ROR1 (102943786): inactive tyrosine-protein kinase transmembrane receptor ROR1 isoform X1 [K05122; EC 2.7.10.1]
* ROR2 (102940589): tyrosine-protein kinase transmembrane receptor ROR2 isoform X1 [K05123; EC 2.7.10.1]
* RYK (119567147): tyrosine-protein kinase RYK isoform X1 [K05128; EC 2.7.10.1]
* PLCB2 (102931046): 1-phosphatidylinositol 4,5-bisphosphate phosphodiesterase beta-2 isoform X2 [K05858; EC 3.1.4.11]
* PLCB3 (102932254): 1-phosphatidylinositol 4,5-bisphosphate phosphodiesterase beta-3 isoform X1 [K05858; EC 3.1.4.11]
* PLCB1 (102942020): 1-phosphatidylinositol 4,5-bisphosphate phosphodiesterase beta-1 isoform X1 [K05858; EC 3.1.4.11]
* PLCB4 (102942246): 1-phosphatidylinositol 4,5-bisphosphate phosphodiesterase beta-4 isoform X8 [K05858; EC 3.1.4.11]
* PPP3R1 (114020194): calcineurin subunit B type 1 isoform X1 [K06268]
* RAC2 (102936049): ras-related C3 botulinum toxin substrate 2 [K07860]
* RAC3 (102938636): ras-related C3 botulinum toxin substrate 3 isoform X1 [K07861]
* GPC4 (102936870): glypican 4 [K08110]
* LGR6 (102944940): leucine-rich repeat-containing G-protein coupled receptor 6 [K08399]
* CSNK1A1 (102933801): casein kinase I isoform X5 [K08957; EC 2.7.11.1]
* CSNK1E (102932247): casein kinase I [K08960; EC 2.7.11.1]
* CCND2 (102931445): G1/S-specific cyclin-D2 [K10151]
* CCND3 (102940098): G1/S-specific cyclin-D3 [K10152]
* BAMBI (102938336): BMP and activin membrane-bound inhibitor [K10162]
* SIRT1 (102930541): NAD-dependent protein deacetylase sirtuin-1 isoform X1 [K11411; EC 2.3.1.286]
* RNF43 (102937671): E3 ubiquitin-protein ligase RNF43 [K15694; EC 2.3.2.27]
* ZNRF3 (102948040): E3 ubiquitin-protein ligase ZNRF3 isoform X2 [K16273; EC 2.3.2.27]
* SOST (102938301): sclerostin [K16834]
* NFATC2 (102931682): nuclear factor of activated T-cells, cytoplasmic 2 [K17332]
* NFATC3 (102930539): nuclear factor of activated T-cells, cytoplasmic 3 isoform X1 [K17333]
* NFATC4 (102948075): nuclear factor of activated T-cells, cytoplasmic 4 [K17334]
* ROCK2 (102934710): rho-associated protein kinase 2 isoform X2 [K17388; EC 2.7.11.39]
* RSPO1 (102937801): R-spondin 1 [K19471]
* SERPINF1 (102942594): pigment epithelium-derived factor [K19614]
* INVS (102933425): inversin [K19626]
* PRKCB (102942074): protein kinase C beta type isoform X1 [K19662; EC 2.7.11.13]
* PRKCG (102932331): LOW QUALITY PROTEIN: protein kinase C gamma type [K19663; EC 2.7.11.13]
* NOTUM (102937964): palmitoleoyl-protein carboxylesterase NOTUM isoform X1 [K19882; EC 3.1.1.98]
* 102939302: palmitoleoyl-protein carboxylesterase notum2 isoform X1 [K19882; EC 3.1.1.98]
* ANKRD6 (102933959): ankyrin repeat domain-containing protein 6 isoform X2 [K21435]
* CCN4 (102945127): CCN family member 4 [K22471]
* RSPO2 (102931214): R-spondin 2 [K23097]
* RSPO3 (102944900): R-spondin 3 [K23098]
* RSPO4 (102934853): R-spondin 4 [K23099]
* CBY1 (102931114): protein chibby 1 [K23402]
* CTNND2 (102941519): catenin delta-2 [K23491]
* SMAD3 (102946629): mothers against decapentaplegic homolog 3 [K23605]
* FRZB (102948392): secreted frizzled-related protein 3 [K25481]
* CCDC88C (102930990): protein Daple [K25811]
* APCDD1L (102933715): protein APCDD1 [K25812]
* APCDD1 (102943204): protein APCDD1 [K25812]
* CCAR2 (102942552): cell cycle and apoptosis regulator protein 2 isoform X1 [K25816]
* LZTS2 (114021116): leucine zipper putative tumor suppressor 2 [K26471]
* MCC (102942291): colorectal mutant cancer protein [K26734]
